# Protein homeostasis > ubiquitin-proteasome system > ubiquitin-fold protein conjugation > SUMO conjugation (sumoylation) > SUMO chain-forming-ligase E4 enzyme (PIAL)

Organism: Arabidopsis thaliana
Source: MapMan bin assignment (PLAZA 5.0)

Genes assigned to this bin (2):
- AT1G08910 (zinc ion binding protein)
- AT5G41580 (RING/U-box superfamily protein)

Identifier: 19.2.2.2.5
Parent bin: Protein homeostasis > ubiquitin-proteasome system > ubiquitin-fold protein conjugation > SUMO conjugation (sumoylation)
